A KEGG organism pathway
Organism: Caballeronia cordobensis (Prokaryotes > Bacteria > Betaproteobacteria > Caballeronia)
The steps and any description are KEGG's general ones. This genome's genes are matched to them by orthology.

Reaction sequence 1 (genes listed for only part of it):
1) L-Leucine <=> 4-Methyl-2-oxopentanoate. L-Leucine + 2-Oxoglutarate <=> 4-Methyl-2-oxopentanoate + L-Glutamate (R01090, EC 2.6.1.42). Catalysed by branched-chain amino acid aminotransferase: BRPE67_ACDS13200, BRPE67_ACDS04580.
2) 4-Methyl-2-oxopentanoate + Enzyme N6-(lipoyl)lysine => [Dihydrolipoyllysine-residue (2-methylpropanoyl)transferase] S-(3-methylbutanoyl)dihydrolipoyllysine. Reaction R07601 then R07602. No gene is listed for this step.
3) [Dihydrolipoyllysine-residue (2-methylpropanoyl)transferase] S-(3-methylbutanoyl)dihydrolipoyllysine => 3-Methylbutanoyl-CoA + Enzyme N6-(dihydrolipoyl)lysine. Reaction R04097. No gene is listed for this step.
4) Enzyme N6-(dihydrolipoyl)lysine => Enzyme N6-(lipoyl)lysine. Enzyme N6-(dihydrolipoyl)lysine + NAD+ <=> Enzyme N6-(lipoyl)lysine + NADH + H+ (R07618, EC 1.8.1.4). Catalysed by dihydrolipoyl dehydrogenase: BRPE67_DCDS12990, BRPE67_BCDS01730, BRPE67_BCDS09520, BRPE67_ACDS09130, BRPE67_ACDS16630.
5) From the product of step 3: 3-Methylbutanoyl-CoA => 3-Methylcrotonyl-CoA. 3-Methylbutanoyl-CoA + FAD <=> 3-Methylcrotonyl-CoA + FADH2 (R04095, EC 1.3.8.4, 1.3.8.7). Catalysed by acyl-CoA dehydrogenase: BRPE67_ACDS17300, BRPE67_DCDS07890, BRPE67_BCDS12750, BRPE67_DCDS07840, BRPE67_DCDS05830, BRPE67_DCDS02320, BRPE67_CCDS04280, BRPE67_CCDS05540; isovaleryl-CoA dehydrogenase: BRPE67_BCDS13590.
6) 3-Methylcrotonyl-CoA => 3-Methylglutaconyl-CoA. ATP + 3-Methylcrotonyl-CoA + HCO3- <=> ADP + Orthophosphate + 3-Methylglutaconyl-CoA (R04138, EC 6.4.1.4). Catalysed by 3-methylcrotonyl-CoA carboxylase alpha subunit: BRPE67_BCDS13570; 3-methylcrotonyl-CoA carboxylase beta subunit: BRPE67_BCDS13580.
7) 3-Methylglutaconyl-CoA <=> (S)-3-Hydroxy-3-methylglutaryl-CoA. (S)-3-Hydroxy-3-methylglutaryl-CoA <=> 3-Methylglutaconyl-CoA + H2O (R02085, EC 4.2.1.18). Catalysed by methylglutaconyl-CoA hydratase: BRPE67_DCDS00240.
8) (S)-3-Hydroxy-3-methylglutaryl-CoA => Acetoacetate. (S)-3-Hydroxy-3-methylglutaryl-CoA <=> Acetyl-CoA + Acetoacetate (R01360, EC 4.1.3.4). Catalysed by hydroxymethylglutaryl-CoA lyase: BRPE67_ACDS13480, BRPE67_DCDS02500, BRPE67_DCDS12880, BRPE67_BCDS09220, BRPE67_DCDS00500, BRPE67_ACDS00830.

Further reactions:
  (R)-Methylmalonyl-CoA <=> Succinyl-CoA (R00833, EC 5.4.99.2). Catalysed by methylmalonyl-CoA mutase: BRPE67_BCDS03390.
  L-Leucine <=> 4-Methyl-2-oxopentanoate. L-Leucine + H2O + NAD+ <=> 4-Methyl-2-oxopentanoate + Ammonia + NADH + H+ (R01088, EC 1.4.1.9). Catalysed by leucine dehydrogenase: BRPE67_CCDS11790.
  (S)-2-Methylbutanoyl-CoA => 2-Methylbut-2-enoyl-CoA. (S)-2-Methylbutanoyl-CoA + Acceptor <=> 2-Methylbut-2-enoyl-CoA + Reduced acceptor (R03172, EC 1.3.8.7). Catalysed by acyl-CoA dehydrogenase: BRPE67_ACDS17300, BRPE67_DCDS07890, BRPE67_BCDS12750, BRPE67_DCDS07840, BRPE67_DCDS05830, BRPE67_DCDS02320, BRPE67_CCDS04280, BRPE67_CCDS05540.
  2-Methylbut-2-enoyl-CoA => (2S,3S)-3-Hydroxy-2-methylbutanoyl-CoA. (2S,3S)-3-Hydroxy-2-methylbutanoyl-CoA <=> 2-Methylbut-2-enoyl-CoA + H2O (R04204, EC 4.2.1.17). Catalysed by enoyl-CoA hydratase: BRPE67_ACDS23810, BRPE67_CCDS03140.
  2-Methylacetoacetyl-CoA => Propanoyl-CoA + Acetyl-CoA. Propanoyl-CoA + Acetyl-CoA <=> CoA + 2-Methylacetoacetyl-CoA (R00927, EC 2.3.1.16). Catalysed by acetyl-CoA acyltransferase: BRPE67_ACDS02990.
  Acetyl-CoA <=> Acetoacetyl-CoA. 2 Acetyl-CoA <=> CoA + Acetoacetyl-CoA (R00238, EC 2.3.1.16, 2.3.1.9). Catalysed by acetyl-CoA C-acetyltransferase: BRPE67_ACDS15720, BRPE67_DCDS07570, BRPE67_CCDS11680, BRPE67_FCDS01720, BRPE67_ACDS12770, BRPE67_DCDS13380, BRPE67_ACDS15660, BRPE67_ACDS16550, BRPE67_ACDS00960; acetyl-CoA acyltransferase: BRPE67_ACDS02990.
  2-Methylpropanoyl-CoA => 2-Methylprop-2-enoyl-CoA. 2-Methylpropanoyl-CoA + Acceptor <=> 2-Methylprop-2-enoyl-CoA + Reduced acceptor (R02661, EC 1.3.8.7). Catalysed by acyl-CoA dehydrogenase: BRPE67_ACDS17300, BRPE67_DCDS07890, BRPE67_BCDS12750, BRPE67_DCDS07840, BRPE67_DCDS05830, BRPE67_DCDS02320, BRPE67_CCDS04280, BRPE67_CCDS05540.
  2-Methylprop-2-enoyl-CoA => (S)-3-Hydroxyisobutyryl-CoA. 2-Methylprop-2-enoyl-CoA + H2O <=> (S)-3-Hydroxyisobutyryl-CoA (R04224, EC 4.2.1.17). Catalysed by enoyl-CoA hydratase: BRPE67_ACDS23810, BRPE67_CCDS03140.
  (S)-3-Hydroxyisobutyrate <=> (S)-Methylmalonate semialdehyde. (S)-3-Hydroxyisobutyrate + NAD+ <=> (S)-Methylmalonate semialdehyde + NADH + H+ (R05066, EC 1.1.1.31). Catalysed by 3-hydroxyisobutyrate dehydrogenase: BRPE67_BCDS08390, BRPE67_BCDS09540.
  (S)-Methylmalonate semialdehyde => Methylmalonate. (S)-Methylmalonate semialdehyde + NAD+ + H2O <=> Methylmalonate + NADH + H+ (R03869, EC 1.2.1.3). Catalysed by aldehyde dehydrogenase (NAD+): BRPE67_CCDS14410, BRPE67_ACDS20790, BRPE67_CCDS13780, BRPE67_CCDS02050, BRPE67_CCDS01390, BRPE67_BCDS14650, BRPE67_CCDS01880, badh (BRPE67_BCDS08400), BRPE67_DCDS07620, BRPE67_CCDS00220.
  3-Methylcrotonyl-CoA <=> 3-Hydroxyisovaleryl-CoA. 3-Hydroxyisovaleryl-CoA <=> 3-Methylcrotonyl-CoA + H2O (R04137, EC 4.2.1.17). Catalysed by enoyl-CoA hydratase: BRPE67_ACDS23810, BRPE67_CCDS03140.
  Acetoacetate <=> Acetoacetyl-CoA. Succinyl-CoA + Acetoacetate <=> Succinate + Acetoacetyl-CoA (R00410, EC 2.8.3.5). Catalysed by 3-oxoacid CoA-transferase subunit A: BRPE67_ACDS10260; 3-oxoacid CoA-transferase subunit B: BRPE67_ACDS10270.
  Acetoacetate => Acetoacetyl-CoA. ATP + Acetoacetate + CoA <=> AMP + Diphosphate + Acetoacetyl-CoA (R01357, EC 6.2.1.16). Catalysed by acetoacetyl-CoA synthetase: BRPE67_DCDS03690, BRPE67_FCDS01730.
  L-Valine <=> 3-Methyl-2-oxobutanoic acid. L-Valine + 2-Oxoglutarate <=> 3-Methyl-2-oxobutanoic acid + L-Glutamate (R01214, EC 2.6.1.42). Catalysed by branched-chain amino acid aminotransferase: BRPE67_ACDS13200, BRPE67_ACDS04580.
  L-Valine <=> 3-Methyl-2-oxobutanoic acid. L-Valine + H2O + NAD+ <=> 3-Methyl-2-oxobutanoic acid + Ammonia + NADH + H+ (R01434, EC 1.4.1.9). Catalysed by leucine dehydrogenase: BRPE67_CCDS11790.
  2-Methyl-3-oxopropanoate => Propanoyl-CoA. 2-Methyl-3-oxopropanoate + CoA + NAD+ <=> Propanoyl-CoA + CO2 + NADH + H+ (R00922, EC 1.2.1.27). Catalysed by malonate-semialdehyde dehydrogenase (acetylating) / methylmalonate-semialdehyde dehydrogenase: BRPE67_DCDS11910, BRPE67_BCDS09550.
  L-Isoleucine <=> (S)-3-Methyl-2-oxopentanoic acid. L-Isoleucine + 2-Oxoglutarate <=> (S)-3-Methyl-2-oxopentanoic acid + L-Glutamate (R02199, EC 2.6.1.42). Catalysed by branched-chain amino acid aminotransferase: BRPE67_ACDS13200, BRPE67_ACDS04580.
  L-3-Aminoisobutanoate <=> (S)-Methylmalonate semialdehyde. L-Alanine + (S)-Methylmalonate semialdehyde <=> Pyruvate + L-3-Aminoisobutanoate (R04187, EC 2.6.1.18). Catalysed by beta-alanine--pyruvate transaminase: BRPE67_BCDS12880.

This pathway is Valine, leucine and isoleucine degradation - Caballeronia cordobensis.
KEGG pathway bue00280
Class: Metabolism > Amino acid metabolism
